RNA processing > ribonuclease activities > protein-only ribonuclease (RNase P)
Zea mays, MapMan bin assignment (PLAZA 5.0)

Identifier: 16.6.2
Parent bin: RNA processing > ribonuclease activities

Genes assigned to this bin (4):
LOC100283973, Zm00001eb056850, LOC103642358, LOC103626926
